Staphylococcus massiliensis WGS1515

Carbohydrate-active enzymes of this genome, by CAZy family (locus or protein name [GenBank protein]).
Taxonomy ID: 555791
Lineage: cellular organisms; Bacteria; Bacillati; Bacillota; Bacilli; Caryophanales; Staphylococcaceae; Staphylococcus
Glycoside Hydrolases (GH) in 9 proteins; GlycosylTransferases (GT) in 18 proteins; Carbohydrate Esterases (CE) in 1 proteins; Carbohydrate-Binding Modules (CBM) in 6 proteins

GH1
  ACF3N8_10550 (LacG) [XID55773.1]
GH13
  ACF3N8_01605 (TreC) [XID56243.1]
GH32
  ACF3N8_05670 [XID56986.1]
GH73
  ACF3N8_06665 [XID55021.1]
  ACF3N8_04515 [XID56774.1]
  ACF3N8_10655 [XID55794.1]
GH170
  ACF3N8_04465 [XID56764.1]
GHnc
  ACF3N8_02975 [XID56490.1]
GT1
  ACF3N8_03295 [XID56552.1]
GT2
  ACF3N8_00435 [XID56037.1]
  ACF3N8_00770 [XID56102.1]
  ACF3N8_10620 [XID55787.1]
GT4
  ACF3N8_01910 (GtfA) [XID56301.1]
  ACF3N8_10570 [XID55777.1]
  ACF3N8_10580 [XID55779.1]
  ACF3N8_08315 (BshA) [XID55345.1]
  ACF3N8_10605 [XID55784.1]
GT8
  ACF3N8_01905 (GtfB) [XID56300.1]
GT28
  ACF3N8_10795 [XID55817.1]
  ACF3N8_08490 [XID55378.1]
GT51
  ACF3N8_06890 [XID55064.1]
  ACF3N8_06085 (SgtB) [XID54945.1]
  ACF3N8_08355 [XID55352.1]
GT119
  ACF3N8_05465 [XID56953.1]
  ACF3N8_10200 (FtsW) [XID55705.1]
GTnc
  ACF3N8_03665 [XID56615.1]
CE9
  ACF3N8_06365 (NagA) [XID54970.1]
CBM50
  ACF3N8_00185 [XID55989.1]
  ACF3N8_01710 [XID56261.1]
  ACF3N8_08210 [XID55324.1]
CBM50+CBM50
  ACF3N8_00695 [XID56087.1]
  ACF3N8_05145 [XID56889.1]
CBM50+GHnc
  ACF3N8_05405 [XID56941.1]